Predicted complex ACADVL-DHRS4-TRIM43
Organism: Homo sapiens
Complex Portal accession: CPX-17426

Components:
- ACADVL (Very long-chain acyl-CoA dehydrogenase, mitochondrial, UniProt P49748)
- TRIM43 (Tripartite motif-containing protein 43, UniProt Q96BQ3)
- DHRS4 (Dehydrogenase/reductase SDR family member 4, UniProt Q9BTZ2)

hu.MAP: huMAP3_11915.1
Evidence: machine learning method evidence used in automatic assertion (ECO:0008004)